RNA polymerase in Tardiphaga robiniae 581

Genome GCF_014189415.1 (Alphaproteobacteria); 7 of 16 orthologous groups present.

- RpoA, DNA-directed RNA polymerase, alpha subunit/40 kD subunit (COG0202): HB776_RS11710 (WP_089268181.1, 343 aa)
- RpoB, DNA-directed RNA polymerase, beta subunit/140 kD subunit (COG0085): HB776_RS11890 (WP_089268273.1, 1371 aa)
- RpoC, DNA-directed RNA polymerase, beta' subunit/160 kD subunit (COG0086): HB776_RS11885 (WP_089268272.1, 1399 aa)
- RpoD, DNA-directed RNA polymerase, sigma subunit (sigma70/sigma32) (COG0568): HB776_RS17055 (WP_184511662.1, 293 aa), HB776_RS29025 (WP_175368825.1, 709 aa), HB776_RS30930 (WP_089261507.1, 299 aa)
- RpoE, DNA-directed RNA polymerase specialized sigma subunit, sigma24 family (COG1595): HB776_RS03370 (WP_184519357.1, 191 aa), HB776_RS04085 (WP_089266980.1, 181 aa), HB776_RS04115 (WP_089266985.1, 189 aa), HB776_RS07765 (WP_184516603.1, 185 aa), HB776_RS10410 (WP_184517460.1, 176 aa), HB776_RS15915 (WP_068735059.1, 266 aa), HB776_RS15925 (WP_068735058.1, 182 aa), HB776_RS16190 (WP_089265487.1, 162 aa), HB776_RS22500 (WP_093757615.1, 203 aa), HB776_RS25475 (WP_244628693.1, 195 aa), HB776_RS30095 (WP_184513842.1, 192 aa)
- RpoN, DNA-directed RNA polymerase specialized sigma subunit, sigma54 homolog (COG1508): HB776_RS24555 (WP_184512568.1, 558 aa)
- RpoZ, DNA-directed RNA polymerase, subunit K/omega (COG1758): HB776_RS11095 (WP_068732476.1, 130 aa)
Not found in this genome: RpoE (COG3343), RpoEps (COG5503), RpoF (COG1460), FliA (COG1191), RPB5 (COG2012), RPB7 (COG1095), RPB9 (COG1594), RPB11 (COG1761), RPC10 (COG1996)
